Organism: Vigna angularis

Inferred computationally, by protein orthology, from the curated rice pathway; names of forms and residue numbers follow that pathway's proteins.

Steps:

Reaction 1: (-)-(4S)-limonene synthase (plastid)
Inputs: GPP
Outputs: (-)-limonene + PPi
Location: plastid stroma
Catalyst: LR48_Vigan01g211700, (4S)-limonene synthase activity (EC 4.2.3.16)
Where:
  GPP = geranyl diphosphate
  (-)-limonene = (4S)-limonene

Participating genes (1): LR48_Vigan01g211700

Pathway: Monoterpene biosynthesis
Plant Reactome R-VAN-1119274; GO: monoterpene biosynthetic process (GO:0043693)

Part of: Secondary metabolism